Coenzyme metabolism > tetrapyrrol biosynthesis > 5-aminolevulinic acid formation
Populus trichocarpa, MapMan bin assignment (PLAZA 5.0)

Identifier: 7.12.1
Parent bin: Coenzyme metabolism > tetrapyrrol biosynthesis
Child terms with annotated genes: Coenzyme metabolism > tetrapyrrol biosynthesis > 5-aminolevulinic acid formation > glutamyl-tRNA synthetase (GluRS) (1); Coenzyme metabolism > tetrapyrrol biosynthesis > 5-aminolevulinic acid formation > glutamyl-tRNA reductase (3); Coenzyme metabolism > tetrapyrrol biosynthesis > 5-aminolevulinic acid formation > glutamyl-tRNA reductase regulation (2); Coenzyme metabolism > tetrapyrrol biosynthesis > 5-aminolevulinic acid formation > glutamate-1-semialdehyde-2,1-aminomutase (2)

Coenzyme metabolism > tetrapyrrol biosynthesis > 5-aminolevulinic acid formation > glutamyl-tRNA synthetase (GluRS) (1):
- LOC7463354 (glutamate--tRNA ligase, chloroplastic/mitochondrial)

Coenzyme metabolism > tetrapyrrol biosynthesis > 5-aminolevulinic acid formation > glutamyl-tRNA reductase (3):
- LOC7461831 (glutamyl-tRNA reductase 1, chloroplastic)
- LOC7469677 (glutamyl-tRNA reductase 2)
- LOC7470783 (glutamyl-tRNA reductase 1, chloroplastic)

Coenzyme metabolism > tetrapyrrol biosynthesis > 5-aminolevulinic acid formation > glutamyl-tRNA reductase regulation (2):
- LOC18094703 (protein FLUORESCENT IN BLUE LIGHT, chloroplastic)
- LOC7469481 (glutamyl-tRNA reductase-binding protein, chloroplastic)

Coenzyme metabolism > tetrapyrrol biosynthesis > 5-aminolevulinic acid formation > glutamate-1-semialdehyde-2,1-aminomutase (2):
- LOC7456623 (glutamate-1-semialdehyde 2,1-aminomutase 2, chloroplastic)
- Potri.012G103000
